# Pinene, camphor and geraniol degradation - Hymenobacter busanensis
KEGG pathway hbn00907
Organism: Hymenobacter busanensis (Prokaryotes > Bacteria > Bacteroidota > Hymenobacter)
Derived from the reference map by orthology, which does not show that the pathway is active here.
Only part of this genome's gene assignments is listed here.
Class: Metabolism > Metabolism of terpenoids and polyketides

[Reactions]
3-Hydroxy-3-(4-methylpent-3-en-1-yl)glutaryl-CoA => 7-Methyl-3-oxo-6-octenoyl-CoA. 3-Hydroxy-3-(4-methylpent-3-en-1-yl)glutaryl-CoA <=> 7-Methyl-3-oxo-6-octenoyl-CoA + Acetate (R08090, EC 4.1.3.4). Catalysed by hydroxymethylglutaryl-CoA lyase: GUY19_04055.
7-Methyl-3-oxo-6-octenoyl-CoA => 5-Methylhex-4-enoyl-CoA. 7-Methyl-3-oxo-6-octenoyl-CoA + CoA <=> 5-Methylhex-4-enoyl-CoA + Acetyl-CoA (R08091, EC 2.3.1.16). Catalysed by acetyl-CoA acyltransferase: GUY19_16070.
(2E)-5-Methylhexa-2,4-dienoyl-CoA => 3-Hydroxy-5-methylhex-4-enoyl-CoA. (2E)-5-Methylhexa-2,4-dienoyl-CoA + H2O <=> 3-Hydroxy-5-methylhex-4-enoyl-CoA (R08093, EC 4.2.1.17). Catalysed by enoyl-CoA hydratase: GUY19_04560.
5-Methyl-3-oxo-4-hexenoyl-CoA => 3-Methylcrotonyl-CoA. 5-Methyl-3-oxo-4-hexenoyl-CoA + CoA <=> 3-Methylcrotonyl-CoA + Acetyl-CoA (R08095, EC 2.3.1.16). Catalysed by acetyl-CoA acyltransferase: GUY19_16070.
cis-2-Methyl-5-isopropylhexa-2,5-dienoyl-CoA => 3-Hydroxy-2,6-dimethyl-5-methylene-heptanoyl-CoA. cis-2-Methyl-5-isopropylhexa-2,5-dienoyl-CoA + H2O <=> 3-Hydroxy-2,6-dimethyl-5-methylene-heptanoyl-CoA (R06411, EC 4.2.1.17). Catalysed by enoyl-CoA hydratase: GUY19_04560.
trans-2-Methyl-5-isopropylhexa-2,5-dienoyl-CoA => 3-Hydroxy-2,6-dimethyl-5-methylene-heptanoyl-CoA. trans-2-Methyl-5-isopropylhexa-2,5-dienoyl-CoA + H2O <=> 3-Hydroxy-2,6-dimethyl-5-methylene-heptanoyl-CoA (R06412, EC 4.2.1.17). Catalysed by enoyl-CoA hydratase: GUY19_04560.
